Menaquinone biosynthesis in Enterovirga aerilata

Class: Quinol/quinone metabolism. Proteins placed by automatic annotation (unreviewed entries).

Sub-pathway: menaquinol from 1,4-dihydroxy-2-naphthoate
Step 2 of 2: demethylmenaquinone methyltransferase (EC 2.1.1.163); 2-methoxy-6-polyprenyl-1,4-benzoquinol methylase (EC 2.1.1.201). Genes: ubiE (HJG44_01965, A0A849I449)
  a 2-demethylmenaquinol + S-adenosyl-L-methionine = a menaquinol + S-adenosyl-L-homocysteine + H(+) [RHEA:42640]
  a 2-methoxy-6-(all-trans-polyprenyl)benzene-1,4-diol + S-adenosyl-L-methionine = a 5-methoxy-2-methyl-3-(all-trans-polyprenyl)benzene-1,4-diol + S-adenosyl-L-homocysteine + H(+) [RHEA:28286]

Not placed at a step:
Member: 1,4-dihydroxy-2-naphthoyl-CoA synthase (EC 4.1.3.36). Genes: menB (HJG44_17235, A0A849I9Z0)
  2-succinylbenzoyl-CoA + H(+) = 1,4-dihydroxy-2-naphthoyl-CoA + H2O [RHEA:26562]
